Riboflavin metabolism - Lactobacillus amylolyticus
KEGG pathway lamy00740
Organism: Lactobacillus amylolyticus (Prokaryotes > Bacteria > Bacilli > Lactobacillus)
Derived from the reference map by orthology, which does not show that the pathway is active here.
Class: Metabolism > Metabolism of cofactors and vitamins

Riboflavin biosynthesis, plants and bacteria, GTP => riboflavin/FMN/FAD (module M00125, partly present):
Step 1: GTP => 2,5-Diamino-6-(5-phospho-D-ribosylamino)pyrimidin-4(3H)-one. GTP + 4 H2O <=> Formate + 2,5-Diamino-6-(5-phospho-D-ribosylamino)pyrimidin-4(3H)-one + 2 Orthophosphate (R00425, EC 3.5.4.25). Catalysed by 3,4-dihydroxy 2-butanone 4-phosphate synthase / GTP cyclohydrolase II: B1745_08235.
Step 2: 2,5-Diamino-6-(5-phospho-D-ribosylamino)pyrimidin-4(3H)-one => 5-Amino-6-(5'-phosphoribosylamino)uracil. 2,5-Diamino-6-(5-phospho-D-ribosylamino)pyrimidin-4(3H)-one + H2O <=> 5-Amino-6-(5'-phosphoribosylamino)uracil + Ammonia (R03459, EC 3.5.4.26). Catalysed by diaminohydroxyphosphoribosylaminopyrimidine deaminase / 5-amino-6-(5-phosphoribosylamino)uracil reductase: B1745_08225.
Step 3: 5-Amino-6-(5'-phosphoribosylamino)uracil => 5-Amino-6-(5'-phospho-D-ribitylamino)uracil. 5-Amino-6-(5'-phospho-D-ribitylamino)uracil + NADP+ <=> 5-Amino-6-(5'-phosphoribosylamino)uracil + NADPH + H+ (R03458, EC 1.1.1.193). Catalysed by diaminohydroxyphosphoribosylaminopyrimidine deaminase / 5-amino-6-(5-phosphoribosylamino)uracil reductase: B1745_08225.
Step 4: 5-Amino-6-(5'-phospho-D-ribitylamino)uracil => 5-Amino-6-(1-D-ribitylamino)uracil. Reaction R07280. No gene is listed for this step.
Step 5: New starting compound: D-Ribulose 5-phosphate => L-3,4-Dihydroxybutan-2-one 4-phosphate. D-Ribulose 5-phosphate <=> L-3,4-Dihydroxybutan-2-one 4-phosphate + Formate (R07281, EC 4.1.99.12). Catalysed by 3,4-dihydroxy 2-butanone 4-phosphate synthase / GTP cyclohydrolase II: B1745_08235.
Step 6: 5-Amino-6-(1-D-ribitylamino)uracil + L-3,4-Dihydroxybutan-2-one 4-phosphate => 6,7-Dimethyl-8-(D-ribityl)lumazine. 5-Amino-6-(1-D-ribitylamino)uracil + L-3,4-Dihydroxybutan-2-one 4-phosphate <=> 6,7-Dimethyl-8-(D-ribityl)lumazine + 2 H2O + Orthophosphate (R04457, EC 2.5.1.78). Catalysed by 6,7-dimethyl-8-ribityllumazine synthase: B1745_08240.
Step 7: 6,7-Dimethyl-8-(D-ribityl)lumazine => Riboflavin. 2 6,7-Dimethyl-8-(D-ribityl)lumazine <=> Riboflavin + 5-Amino-6-(1-D-ribitylamino)uracil (R00066, EC 2.5.1.9). Catalysed by riboflavin synthase: B1745_08230.
Step 8: Riboflavin => FMN. ATP + Riboflavin <=> ADP + FMN (R00549, EC 2.7.1.26). Catalysed by riboflavin kinase / FMN adenylyltransferase: B1745_02995.
Step 9: FMN => FAD. ATP + FMN <=> Diphosphate + FAD (R00161, EC 2.7.7.2). Catalysed by riboflavin kinase / FMN adenylyltransferase: B1745_02995.

Further reactions:
  FMN => Reduced FMN. Reduced FMN + NAD+ <=> FMN + NADH + H+ (R05705, EC 1.5.1.36). Catalysed by flavin reductase (NADH) subunit 1: B1745_06620; flavin reductase (NADH) subunit 2: B1745_06615.
  FMN => Reduced FMN. Reduced FMN + NADP+ <=> FMN + NADPH + H+ (R05706, EC 1.5.1.38). Catalysed by FMN reductase (NADPH): B1745_05655.
  Riboflavin => Reduced riboflavin. Reduced riboflavin + NAD+ <=> Riboflavin + NADH + H+ (R09750, EC 1.5.1.36). Catalysed by flavin reductase (NADH) subunit 1: B1745_06620; flavin reductase (NADH) subunit 2: B1745_06615.
  FAD => FADH2. FADH2 + NAD+ <=> FAD + NADH + H+ (R09748, EC 1.5.1.36). Catalysed by flavin reductase (NADH) subunit 1: B1745_06620; flavin reductase (NADH) subunit 2: B1745_06615.
  Dimethylallyl diphosphate => Dimethylallyl phosphate. Dimethylallyl diphosphate + H2O <=> Dimethylallyl phosphate + Orthophosphate (R12896, EC 3.6.1.-). Catalysed by ADP-ribose diphosphatase: B1745_04035.
